Transport in Methyloversatilis discipulorum FAM1
Subsystem of EMBL GEMs Methyloversatilis discipulorum FAM1, a genome-scale metabolic model of Methyloversatilis discipulorum FAM1. It holds 49 reactions and 35 genes.
The model file names no subsystems; reactions are grouped by the subsystem or pathway that their identifiers have in BiGG, VMH, KEGG or MetaCyc, so a group may be only a fragment of its pathway.

reaction | equation | compartment | EC | gene rule | PMID
2 Phosphoglycolate transport inout via proton symport | H+ [extracellular space] + 2-Phosphoglycolate [extracellular space] ⇌ 2-Phosphoglycolate [cytosol] + H+ [cytosol] | several | - | - | -
4-hydroxy-L-threonine transport | 4-Hydroxy-L-threonine [extracellular space] ⇌ 4-Hydroxy-L-threonine [periplasm] | several | - | METFAM1_RS0115450 | -
5 Methylthio D ribose transport inout via proton symport | 5-Methylthio-D-ribose [extracellular space] + H+ [extracellular space] ⇌ 5-Methylthio-D-ribose [cytosol] + H+ [cytosol] | several | - | - | -
Butanesulfonate transport via ABC system | ATP [cytosol] + H2O [cytosol] + Butanesulfonate [extracellular space] → ADP [cytosol] + H+ [cytosol] + Phosphate [cytosol] + Butanesulfonate [cytosol] | several | - | METFAM1_RS0102055 and METFAM1_RS0104405 and METFAM1_RS0104410 | -
Calcium efflux  via ABC system | ATP [cytosol] + Calcium [cytosol] + H2O [cytosol] → ADP [cytosol] + H+ [cytosol] + Phosphate [cytosol] + Calcium [extracellular space] | several | 3.6.3, 3.6.3.8 | METFAM1_RS0101430 | -
Cadminum transport out via antiport | Cadmium [cytosol] + H+ [extracellular space] + Potassium [extracellular space] → H+ [cytosol] + Potassium [cytosol] + Cadmium [extracellular space] | several | - | dmeF | -
Citrate transport in via Ni complex | Citrate [extracellular space] + H+ [extracellular space] + Nickel [extracellular space] → Citrate [cytosol] + H+ [cytosol] + Nickel [cytosol] | several | - | - | -
Chromate transport out via proton antiport | H+ [extracellular space] + Chromate [cytosol] → H+ [cytosol] + Chromate [extracellular space] | several | - | chrA | -
Cytosine transport in via proton symport | Cytosine [extracellular space] + H+ [extracellular space] → Cytosine [cytosol] + H+ [cytosol] | several | - | - | -
Copper export via ATPase | ATP [cytosol] + Cu2+ [cytosol] + H2O [cytosol] → ADP [cytosol] + H+ [cytosol] + Phosphate [cytosol] + Cu2+ [extracellular space] | several | 3.6.3.4 | METFAM1_RS0101385 | -
Diacetyl transport out via proton antiport | H+ [extracellular space] + Diacetyl [cytosol] → H+ [cytosol] + Diacetyl [extracellular space] | several | - | - | -
Ethanolamine transport inout via proton symport | Ethanolamine [extracellular space] + H+ [extracellular space] → Ethanolamine [cytosol] + H+ [cytosol] | several | - | WP_019915615.1 | -
Ethanesulfonate transport via ABC system | ATP [cytosol] + H2O [cytosol] + Ethanesulfonate [extracellular space] → ADP [cytosol] + H+ [cytosol] + Phosphate [cytosol] + Ethanesulfonate [cytosol] | several | - | METFAM1_RS0102055 and METFAM1_RS0104405 and METFAM1_RS0104410 | -
Iron (II) transport via ABC system | ATP [cytosol] + H2O [cytosol] + Fe2+ [extracellular space] → ADP [cytosol] + Fe2+ [cytosol] + H+ [cytosol] + Phosphate [cytosol] | several | - | ychF | -
D-fructose transport via PEP:Pyr PTS | Phosphoenolpyruvate [cytosol] + D-Fructose [extracellular space] → D-Fructose 1-phosphate [cytosol] + Pyruvate [cytosol] | several | - | ptsN or (ptsN and ptsP and METFAM1_RS0112745) | -
D-galacturonate transport via proton symport, reversible | D-Galacturonate [extracellular space] + H+ [extracellular space] ⇌ D-Galacturonate [cytosol] + H+ [cytosol] | several | - | METFAM1_RS0118735 | -
D-glucuronate transport via proton symport, reversible | D-Glucuronate [extracellular space] + H+ [extracellular space] ⇌ D-Glucuronate [cytosol] + H+ [cytosol] | several | - | METFAM1_RS0118735 | -
Hexadecanoate transport via proton symport | H+ [extracellular space] + Hexadecanoate (n-C16:0) [extracellular space] → H+ [cytosol] + Hexadecanoate (n-C16:0) [cytosol] | several | - | METFAM1_RS0110510 | -
Hexadecanoate transport via proton symport | H+ [periplasm] + Hexadecanoate (n-C16:0) [periplasm] → H+ [cytosol] + Hexadecanoate (n-C16:0) [cytosol] | several | - | METFAM1_RS0110510 or METFAM1_RS0101760 | -
Hexanesulfonate transport via ABC system | ATP [cytosol] + H2O [cytosol] + Hexanesulfonate [extracellular space] → ADP [cytosol] + H+ [cytosol] + Phosphate [cytosol] + Hexanesulfonate [cytosol] | several | - | METFAM1_RS0102055 and METFAM1_RS0104405 and METFAM1_RS0104410 | -
Isethionate transport via ABC system | ATP [cytosol] + H2O [cytosol] + Isethionate [extracellular space] → ADP [cytosol] + H+ [cytosol] + Phosphate [cytosol] + Isethionate [cytosol] | several | - | METFAM1_RS0102055 and METFAM1_RS0104405 and METFAM1_RS0104410 | -
Potassium ABC transporter | ATP [cytosol] + H2O [cytosol] + Potassium [extracellular space] → ADP [cytosol] + H+ [cytosol] + Potassium [cytosol] + Phosphate [cytosol] | several | 3.6.3.12 | kdpA and kdpB and kdpC | -
Cysteate transport via ABC system | ATP [cytosol] + H2O [cytosol] + L-Cysteate [extracellular space] → ADP [cytosol] + H+ [cytosol] + Phosphate [cytosol] + L-Cysteate [cytosol] | several | - | METFAM1_RS0102055 and METFAM1_RS0104405 and METFAM1_RS0104410 | -
L lysine transport out via proton antiport reversible | L-Lysine [cytosol] + H+ [extracellular space] → H+ [cytosol] + L-Lysine [extracellular space] | several | - | METFAM1_RS0101220 | -
Magnesium transport in/out via permease (no H+) | Magnesium [extracellular space] → Magnesium [cytosol] | several | - | mgtE | -
Methanesulfonate transport via ABC system | ATP [cytosol] + H2O [cytosol] + Methanesulfonate [extracellular space] → ADP [cytosol] + H+ [cytosol] + Methanesulfonate [cytosol] + Phosphate [cytosol] | several | - | METFAM1_RS0102055 and METFAM1_RS0104405 and METFAM1_RS0104410 | -
Nitrate transport in via proton symport | H+ [extracellular space] + Nitrate [extracellular space] → H+ [cytosol] + Nitrate [cytosol] | several | - | METFAM1_RS0104880 | -
O-antigen unit (O5) translocase | H+ [periplasm] + Undecaprenyl diphosphate galactose-rhamnose-mannose-abequose-acetyl [cytosol] → H+ [cytosol] + Undecaprenyl diphosphate galactose-rhamnose-mannose-abequose-acetyl [periplasm] | several | - | - | -
O-antigen unit (O5) translocase | Undecaprenyl diphosphate galactose-rhamnose-mannose-abequose-acetyl [periplasm] → Undecaprenyl diphosphate galactose-rhamnose-mannose-abequose-acetyl [extracellular space] | several | - | - | -
Octadecanoate transport via proton symport | H+ [extracellular space] + Octadecanoate (n-C18:0) [extracellular space] → H+ [cytosol] + Octadecanoate (n-C18:0) [cytosol] | several | - | METFAM1_RS0110510 | -
Octadecanoate transport via proton symport | H+ [periplasm] + Octadecanoate (n-C18:0) [periplasm] → H+ [cytosol] + Octadecanoate (n-C18:0) [cytosol] | several | - | METFAM1_RS0109990 | -
Octadecenoate transport via proton symport | H+ [periplasm] + Octadecenoate (n-C18:1) [periplasm] → H+ [cytosol] + Octadecenoate (n-C18:1) [cytosol] | several | - | METFAM1_RS0109990 | -
Pdima translocase | Phthiocerol dimycocerosate A (Mtb) [cytosol] → Phthiocerol dimycocerosate A (Mtb) [extracellular space] | several | - | - | -
Phosphate transport via ABC system | ATP [cytosol] + H2O [cytosol] + Phosphate [extracellular space] → ADP [cytosol] + H+ [cytosol] + 2 Phosphate [cytosol] | several | 3.6.3.27 | pstB | -
Ferredoxin:NAD oxidoreductase ( 2 protons traslocation) | 3 H+ [cytosol] + Nicotinamide adenine dinucleotide [cytosol] + Ferredoxin (reduced form 4:2) [cytosol] → Nicotinamide adenine dinucleotide - reduced [cytosol] + 2 H+ [extracellular space] + Ferredoxin (oxidized form 4:2) [cytosol] | several | - | rsxC and METFAM1_RS0117070 and METFAM1_RS0117080 and rsxA and rsxB and rsxG | -
Sulfate transport in via proton symport | H+ [extracellular space] + Sulfate [extracellular space] → H+ [cytosol] + Sulfate [cytosol] | several | - | METFAM1_RS0112945 or WP_019915853.1 or WP_019917196.1 | -
Sulfur diffusion | Sulfur [extracellular space] ⇌ Sulfur [cytosol] | several | - | none (spontaneous) | -
Sulfoacetate transport via ABC system | ATP [cytosol] + H2O [cytosol] + Sulfoacetate [extracellular space] → ADP [cytosol] + H+ [cytosol] + Phosphate [cytosol] + Sulfoacetate [cytosol] | several | - | METFAM1_RS0102055 and METFAM1_RS0104405 and METFAM1_RS0104410 | -
Sulfate transport via ABC system | ATP [cytosol] + H2O [cytosol] + Sulfate [extracellular space] → ADP [cytosol] + H+ [cytosol] + Phosphate [cytosol] + Sulfate [cytosol] | several | 3.6.3.25 | WP_019917196.1 | -
Taurine transport via ABC system | ATP [cytosol] + H2O [cytosol] + Taurine [extracellular space] → ADP [cytosol] + H+ [cytosol] + Phosphate [cytosol] + Taurine [cytosol] | several | 3.6.3.36 | METFAM1_RS0102055 and METFAM1_RS0104405 and METFAM1_RS0104410 | -
Thymine transport inout via proton symport | H+ [extracellular space] + Thymine [extracellular space] ⇌ H+ [cytosol] + Thymine [cytosol] | several | - | - | -
Thiosulfate transport via ABC system | ATP [cytosol] + H2O [cytosol] + Thiosulfate [extracellular space] → ADP [cytosol] + H+ [cytosol] + Phosphate [cytosol] + Thiosulfate [cytosol] | several | 3.6.3.25 | WP_019917196.1 | -
Tetradecanoate transport via proton symport | H+ [extracellular space] + Tetradecanoate (n-C14:0) [extracellular space] → H+ [cytosol] + Tetradecanoate (n-C14:0) [cytosol] | several | - | METFAM1_RS0110510 | -
Urate permease | H+ [extracellular space] + Urate [extracellular space] ⇌ H+ [cytosol] + Urate [cytosol] | several | - | - | -
Zinc transport out via antiport | Zinc [cytosol] + H+ [extracellular space] + Potassium [extracellular space] → H+ [cytosol] + Potassium [cytosol] + Zinc [extracellular space] | several | - | dmeF | -
Formate transport in via proton symport | Formate [extracellular space] + H+ [extracellular space] → Formate [cytosol] + H+ [cytosol] | several | - | METFAM1_RS0115535 | -
Formate transport via diffusion | Formate [cytosol] → Formate [extracellular space] | several | - | METFAM1_RS0115535 | -
Nitrite transport in via proton symport, reversible | H+ [extracellular space] + Nitrite [extracellular space] ⇌ H+ [cytosol] + Nitrite [cytosol] | several | - | METFAM1_RS0110300 | -
Nitrate transport in via nitrite antiport | Nitrite [cytosol] + Nitrate [extracellular space] → Nitrate [cytosol] + Nitrite [extracellular space] | several | - | METFAM1_RS0110300 | -